Target: Ptpn18
Organism: Rattus norvegicus (translated from human by orthology)
Identifier: A0A8I6AHV1

Regulation collected from pathway and interaction resources:
- Pstpip1 activates Ptpn18 [HINT, HPRD, IntAct, Lit-BM-17, SIGNOR; PMID 35152348, 9265651, 9422760, 11971877]
- Tec acts on Ptpn18 [HPRD, NetPath, PhosphoPoint, PhosphoSite, SPIKE, iPTMnet; PMID 14679216, 15588985, 19410646, 23322602]
- Abl1 acts on Ptpn18 [HPRD, PhosphoPoint; PMID 11163214, 15588985]
- Erbb2 acts on Ptpn18 [HINT, HPRD, Lit-BM-17, PhosphoPoint; PMID 25081058, 14660651]
- Src (Proto-oncogene tyrosine-protein kinase Src) acts on Ptpn18 [HPRD, PhosphoPoint; PMID 12554790, 15588985]
- Creb1 (Cyclic AMP-responsive element-binding protein 1) activates Ptpn18 [SPIKE; PMID 20864035]
- Csk (Tyrosine-protein kinase CSK) acts on Ptpn18 [HPRD, PhosphoPoint; PMID 11158295]
- Signalling regulators without a cited paper, each acts on Ptpn18: Fyn [PhosphoPoint]
- Myc (Myc proto-oncogene protein) regulates transcription of Ptpn18 [HTRIdb; PMID 18414489]
- Binding partners, no direction known: Egfr [HINT, Lit-BM-17; PMID 24658140, 25402006]